anthocyanidin sophoroside metabolism

Organism: Rosa chinensis
Source: RchinensisCyc enzyme list, placed on PMN pathways by enzyme name (computationally predicted pathway/genome database)

Reaction steps:
1. UDP-α-D-glucose + cyanidin-3-O-β-D-glucoside => cyanidin 3-O-sophoroside + UDP (EC 2.4.1; RXN-8176)
   enzyme: anthocyanidin 3-O-glucoside 2''-O-glucosyltransferase, encoded by RcHm_v2.0_Chr5g0009541
2. UDP-α-D-glucose + pelargonidin-3-O-β-D-glucoside => pelargonidin 3-O-sophoroside + UDP + H+ (EC 2.4.1.-; RXN-8177)
   enzyme: anthocyanidin 3-O-glucoside 2''-O-glucosyltransferase, encoded by RcHm_v2.0_Chr5g0009541
3. UDP-α-D-glucose + delphinidin-3-O-β-D-glucoside => delphinidin 3-O-sophoroside + UDP (EC 2.4.1.-; RXN-8178)
   enzyme: anthocyanidin 3-O-glucoside 2''-O-glucosyltransferase, encoded by RcHm_v2.0_Chr5g0009541

Genes (1): RcHm_v2.0_Chr5g0009541

Identifier: PWY-5286
Pathway class: Anthocyanin Biosynthesis; Metabolic Clusters
Linked pathways: delphinidin-3-O-β-D-glucoside -> anthocyanin biosynthesis (delphinidin 3-O-glucoside)
Expected taxonomic range: Magnoliopsida
Expected taxonomic range: Magnoliopsida
References: PMID 11557083, 15577190, 1367882, 7763602, 16045946, 7492373, 8722091, 12031427, 15842621, 11308352, 10227139, 11515552, 11421075, 14581624

Summary (from the reference record of this pathway):
General background: Diverse structures of anthocyanins significantly contribute to flower color, an important floricultural trait in ornamental plants. The 3-O-glucosylated anthocyanins represent the first stable molecules which are further decorated through glycosylation, acylation and methylation involved in fine adjustment and color variation and stabilization. Antocyanidins often occur as sophoroside, i.e. a diglucoside that consists of glucose attached to the 2''-O-position of the 3-O-glucose moiety of anthocyanidins. Such sophoroside, frequently acylated and methylated, are widely found in such plant families as Lamiacea [PMID 11557083], Convolvulaceae [PMID 15577190] [PMID 1367882] [PMID 7763602] [PMID 7492373] [PMID 16045946] and Ranunculacea [PMID 8722091] [PMID 12031427]. The anthocyanidin that confers the bright blue color to Ipomoea nil (a member of the Convolvulacea) is a sophoroside that forms a complex with several caffeoyl residues, known as Heavenly Blue Antocyanin (HBA). Reddish-brown flowers of dusky mutants of Ipomoea nil contain Wedding Bells Anthocyanin (WBA) representing the most favorite flower hue for Japanese floriculturists [PMID 15842621]. Anthocyanidin sophoroside and their derivatives have been demonstrated to exhibit a strong inhibition of maltase when subjected to an α-glucosidase (AGH) inhibitory assay. Acylation of the anthocyanidin sophoroside increased the inhibitory action substantially [PMID 11308352]. Acylation as a promoting agent has also been shown for the antimutagenicity effect against Salmonella typhimurium TA 98 caused by anthocyanidin sophoroside [PMID 10227139] [PMID 11515552]. Although anthocyanidin sophoroside and derivatives are induced by UV-B (290-320 nm) and act as protectants UV-A irradiation (320-400 nm) produces a down regulation of those anthocyanins implying complex interactions between UVA and UVB responses that remain to be addressed [PMID 11421075]. About the pathway: The crucial step in the formation of anthocyanidin sophoroside as precursors for HBA and WBA in Ipomoea is catalyzed by the anthocyanidin 3-O-glucoside 2-O''-glucosyltransferase (3GGT). The enzyme adds glucose to anthocyanidin 3-glucosides at the 2''-O-position of the glucose moiety forming the corresponding sophorosides. Although the enzyme accepts all three major anthocyanidin 3-O-glucoside, anthocyanidin 3,5-diglucoside are not suitable substrates for the 3GGT [PMID 15842621]. The reddish-brown hue of the flowers (WBA) in mutants of Ipomoea is based on pelargonidin- based anthocyanins whereas the blue flower color (HBA) in this plant has been synthesized from cyanidin-based anthocyanins. It has been found that all the mutants are deficient in a gene that encodes flavonoid 3'-hydroxylase (compare leucopelargonidin and leucocyanidin biosynthesis), involved in the earlier steps towards the biosynthesis of anthocyanins [PMID 14581624].
